Pathway: Glycosphingolipid biosynthesis - ganglio series - Mustela putorius furo (domestic ferret)
KEGG pathway mpuf00604
Organism: Mustela putorius furo (domestic ferret) (Eukaryotes > Animals > Mammals > Carnivora)
Genes are placed on KEGG's reference pathway by orthology. The organism may not use every step.
Class: Metabolism > Glycan biosynthesis and metabolism

[Glycosphingolipid biosynthesis, ganglio series, LacCer => GT3 (module M00069, complete in this genome)]
1) Lactosylceramide => GM3. CMP-N-acetylneuraminate + Lactosylceramide <=> CMP + GM3 (R05937, EC 2.4.3.9). Catalysed by lactosylceramide alpha-2,3-sialyltransferase (sialyltransferase 9): ST3GAL5 (101679411).
2) GM3 => GD3. CMP-N-acetylneuraminate + GM3 <=> CMP + GD3 (R05940, EC 2.4.3.8). Catalysed by alpha-N-acetylneuraminate alpha-2,8-sialyltransferase (sialyltransferase 8A): ST8SIA1 (101693103).
3) GD3 => GT3. CMP-N-acetylneuraminate + GD3 <=> CMP + GT3 (R05947, EC 2.4.3.8). Catalysed by alpha-N-acetyl-neuraminate alpha-2,8-sialyltransferase (sialyltransferase 8E): ST8SIA5 (101671504); alpha-N-acetylneuraminate alpha-2,8-sialyltransferase (sialyltransferase 8A): ST8SIA1.

[Further reactions]
Lactosylceramide => GA2. UDP-N-acetyl-D-galactosamine + Lactosylceramide <=> UDP + GA2 (R05938, EC 2.4.1.92). Catalysed by (N-Acetylneuraminyl)-galactosylglucosylceramide N-acetylgalactosaminyltransferase: B4GALNT1 (101692331).
GA2 => Asialo-GM1. UDP-D-galactose + GA2 <=> UDP + Asialo-GM1 (R05956, EC 2.4.1.62). Catalysed by ganglioside galactosyltransferase: B3GALT4 (101682074).
Asialo-GM1 => GM1b. CMP-N-acetylneuraminate + Asialo-GM1 <=> CMP + GM1b (R05957, EC 2.4.3.2). Catalysed by beta-galactoside alpha-2,3-sialyltransferase (sialyltransferase 4A): ST3GAL1 (101675267); beta-galactoside alpha-2,3-sialyltransferase (sialyltransferase 4B): ST3GAL2 (101675712).
GM1b => GD1c. CMP-N-acetylneuraminate + GM1b <=> CMP + GD1c (R05958). Catalysed by alpha-N-acetyl-neuraminate alpha-2,8-sialyltransferase (sialyltransferase 8E): ST8SIA5.
GM1b => GD1a. CMP-N-acetylneuraminate + GM1b <=> CMP + GD1a (R05959, EC 2.4.3.7). Catalysed by N-acetylgalactosaminide alpha-2,6-sialyltransferase (sialyltransferase 7C): ST6GALNAC3 (101685214); N-acetylgalactosaminide alpha-2,6-sialyltransferase (sialyltransferase 7D): ST6GALNAC4 (101672038); N-acetylgalactosaminide alpha-2,6-sialyltransferase (sialyltransferase 7E): ST6GALNAC5 (101676318); N-acetylgalactosaminide alpha-2,6-sialyltransferase (sialyltransferase 7F): ST6GALNAC6 (101672342).
GM3 => GM2. UDP-N-acetyl-D-galactosamine + GM3 <=> UDP + GM2 (R05939, EC 2.4.1.92). Catalysed by (N-Acetylneuraminyl)-galactosylglucosylceramide N-acetylgalactosaminyltransferase: B4GALNT1.
GM2 => GM1. UDP-D-galactose + GM2 <=> UDP + GM1 (R05941, EC 2.4.1.62). Catalysed by ganglioside galactosyltransferase: B3GALT4.
GM1 => GD1a. CMP-N-acetylneuraminate + GM1 <=> CMP + GD1a (R05942, EC 2.4.3.2). Catalysed by beta-galactoside alpha-2,3-sialyltransferase (sialyltransferase 4A): ST3GAL1; beta-galactoside alpha-2,3-sialyltransferase (sialyltransferase 4B): ST3GAL2.
GD1a => GT1a. CMP-N-acetylneuraminate + GD1a <=> CMP + GT1a (R05943, EC 2.4.3.-). Catalysed by alpha-N-acetyl-neuraminate alpha-2,8-sialyltransferase (sialyltransferase 8E): ST8SIA5.
GD1a => GT1aalpha. CMP-N-acetylneuraminate + GD1a <=> CMP + GT1aalpha (R05945). Catalysed by N-acetylgalactosaminide alpha-2,6-sialyltransferase (sialyltransferase 7F): ST6GALNAC6.
GM1 => GM2. GM1 + H2O <=> GM2 + D-Galactose (R06010, EC 3.2.1.23). Catalysed by beta-galactosidase: TMPPE (101676693).
GM2 => GM3. GM2 + H2O <=> GM3 + N-Acetyl-D-galactosamine (R06004, EC 3.2.1.52). Catalysed by hexosaminidase: HEXB (101670781), HEXA (101684714).
GD3 => GD2. UDP-N-acetyl-D-galactosamine + GD3 <=> UDP + GD2 (R05946, EC 2.4.1.92). Catalysed by (N-Acetylneuraminyl)-galactosylglucosylceramide N-acetylgalactosaminyltransferase: B4GALNT1.
GD2 => GD1b. UDP-D-galactose + GD2 <=> UDP + GD1b (R05948, EC 2.4.1.62). Catalysed by ganglioside galactosyltransferase: B3GALT4.
GD1b => GT1b. CMP-N-acetylneuraminate + GD1b <=> CMP + GT1b (R05949, EC 2.4.3.2). Catalysed by beta-galactoside alpha-2,3-sialyltransferase (sialyltransferase 4A): ST3GAL1; beta-galactoside alpha-2,3-sialyltransferase (sialyltransferase 4B): ST3GAL2.
GT1b => GQ1b. CMP-N-acetylneuraminate + GT1b <=> CMP + GQ1b (R05950, EC 2.4.99.-). Catalysed by alpha-N-acetyl-neuraminate alpha-2,8-sialyltransferase (sialyltransferase 8E): ST8SIA5.
GT1b => GQ1balpha. CMP-N-acetylneuraminate + GT1b <=> CMP + GQ1balpha (R05951). Catalysed by N-acetylgalactosaminide alpha-2,6-sialyltransferase (sialyltransferase 7F): ST6GALNAC6.
GT3 => GT2. UDP-N-acetyl-D-galactosamine + GT3 <=> UDP + GT2 (R05952, EC 2.4.1.92). Catalysed by (N-Acetylneuraminyl)-galactosylglucosylceramide N-acetylgalactosaminyltransferase: B4GALNT1.
GT2 => GT1c. UDP-D-galactose + GT2 <=> UDP + GT1c (R05953, EC 2.4.1.62). Catalysed by ganglioside galactosyltransferase: B3GALT4.

[Other genes on the map]
SLC33A1 (101675917): acetyl-coenzyme A transporter 1 [K03372; EC 2.3.1.-]

[Modules complete in this genome]
Glycosphingolipid biosynthesis, ganglio series, LacCer => GT3 (M00069)
